SapurV1A.3198s0010 targets (part 1 of 2)
Salix purpurea, PlantRegMap

Method: promoter scan with the factor's binding motif, no further support

Genes with the motif in their promoter (1995):
SapurV1A.1430s0010, SapurV1A.1256s0040, SapurV1A.0055s0340, SapurV1A.0531s0180, SapurV1A.1881s0030, SapurV1A.0088s0460, SapurV1A.0198s0100, SapurV1A.0001s1750, SapurV1A.0130s0480, SapurV1A.0974s0110, SapurV1A.2248s0010, SapurV1A.0004s1040, SapurV1A.0070s0900, SapurV1A.0588s0190, SapurV1A.0180s0040, SapurV1A.1240s0100, SapurV1A.0316s0020, SapurV1A.0106s0490, SapurV1A.0072s0030, SapurV1A.0013s1060, SapurV1A.1124s0100, SapurV1A.0032s0600, SapurV1A.0811s0080, SapurV1A.0010s0110, SapurV1A.0950s0010,
SapurV1A.1120s0020, SapurV1A.0165s0140, SapurV1A.1694s0060, SapurV1A.0157s0090, SapurV1A.3481s0010, SapurV1A.0188s0030, SapurV1A.0104s0030, SapurV1A.0507s0250, SapurV1A.0490s0290, SapurV1A.0425s0190, SapurV1A.0253s0050, SapurV1A.0129s0190, SapurV1A.0077s0520, SapurV1A.0866s0040, SapurV1A.0071s0410, SapurV1A.0080s0540, SapurV1A.0307s0030, SapurV1A.1130s0100, SapurV1A.1413s0040, SapurV1A.0514s0290, SapurV1A.0264s0450, SapurV1A.0073s0220, SapurV1A.1759s0010, SapurV1A.0480s0100, SapurV1A.0679s0020,
SapurV1A.0308s0230, SapurV1A.0345s0080, SapurV1A.0494s0040, SapurV1A.0055s0040, SapurV1A.0415s0060, SapurV1A.4912s0020, SapurV1A.0134s0330, SapurV1A.0530s0080, SapurV1A.0243s0260, SapurV1A.0458s0210, SapurV1A.0418s0160, SapurV1A.0956s0110, SapurV1A.6297s0010, SapurV1A.2003s0050, SapurV1A.1759s0030, SapurV1A.0002s0270, SapurV1A.0114s0160, SapurV1A.0045s0270, SapurV1A.1508s0040, SapurV1A.0156s0160, SapurV1A.0092s0120, SapurV1A.0925s0130, SapurV1A.0516s0150, SapurV1A.2707s0010, SapurV1A.0356s0130,
SapurV1A.0079s0420, SapurV1A.0085s0350, SapurV1A.0851s0090, SapurV1A.0389s0150, SapurV1A.0514s0200, SapurV1A.5166s0010, SapurV1A.0063s0110, SapurV1A.0855s0030, SapurV1A.0024s0620, SapurV1A.0425s0120, SapurV1A.0009s0060, SapurV1A.0042s0450, SapurV1A.1982s0020, SapurV1A.0477s0150, SapurV1A.5107s0020, SapurV1A.0200s0010, SapurV1A.0872s0010, SapurV1A.0110s0290, SapurV1A.0237s0280, SapurV1A.5743s0010, SapurV1A.1139s0080, SapurV1A.0352s0170, SapurV1A.0262s0310, SapurV1A.0082s0070, SapurV1A.0093s0450,
SapurV1A.0727s0010, SapurV1A.2327s0010, SapurV1A.0017s0800, SapurV1A.0838s0060, SapurV1A.1362s0010, SapurV1A.0784s0080, SapurV1A.0388s0220, SapurV1A.0664s0130, SapurV1A.0357s0090, SapurV1A.1355s0150, SapurV1A.0602s0190, SapurV1A.0307s0180, SapurV1A.0614s0130, SapurV1A.0346s0030, SapurV1A.5510s0010, SapurV1A.0575s0050, SapurV1A.0250s0360, SapurV1A.2742s0030, SapurV1A.0055s0360, SapurV1A.0127s0230, SapurV1A.0010s0470, SapurV1A.0288s0140, SapurV1A.0593s0070, SapurV1A.0486s0070, SapurV1A.0130s0360,
SapurV1A.0750s0070, SapurV1A.3355s0010, SapurV1A.0956s0050, SapurV1A.0625s0070, SapurV1A.0550s0280, SapurV1A.1839s0040, SapurV1A.1377s0010, SapurV1A.0325s0190, SapurV1A.0253s0190, SapurV1A.0106s0180, SapurV1A.0122s0560, SapurV1A.0024s0270, SapurV1A.1373s0040, SapurV1A.4115s0010, SapurV1A.0416s0130, SapurV1A.0459s0100, SapurV1A.0436s0040, SapurV1A.0009s0700, SapurV1A.0436s0110, SapurV1A.1248s0050, SapurV1A.0184s0160, SapurV1A.0089s0500, SapurV1A.0126s0350, SapurV1A.0615s0080, SapurV1A.2444s0030,
SapurV1A.0684s0130, SapurV1A.0003s0650, SapurV1A.0064s0080, SapurV1A.0164s0100, SapurV1A.0373s0130, SapurV1A.0006s0170, SapurV1A.0201s0100, SapurV1A.0102s0330, SapurV1A.3852s0010, SapurV1A.0258s0240, SapurV1A.2016s0020, SapurV1A.3209s0020, SapurV1A.0618s0090, SapurV1A.0767s0070, SapurV1A.0127s0130, SapurV1A.0077s0290, SapurV1A.0106s0170, SapurV1A.0659s0030, SapurV1A.7879s0010, SapurV1A.0008s1070, SapurV1A.0144s0090, SapurV1A.0854s0060, SapurV1A.2117s0050, SapurV1A.0216s0160, SapurV1A.0532s0140,
SapurV1A.5124s0010, SapurV1A.0539s0220, SapurV1A.2333s0040, SapurV1A.0019s0570, SapurV1A.0806s0060, SapurV1A.0058s0410, SapurV1A.1287s0020, SapurV1A.1386s0050, SapurV1A.0312s0250, SapurV1A.0242s0040, SapurV1A.2234s0040, SapurV1A.4388s0010, SapurV1A.0970s0080, SapurV1A.1310s0030, SapurV1A.3131s0010, SapurV1A.0002s0360, SapurV1A.0951s0040, SapurV1A.0361s0260, SapurV1A.0962s0010, SapurV1A.0683s0010, SapurV1A.0617s0070, SapurV1A.0662s0030, SapurV1A.0626s0250, SapurV1A.0246s0120, SapurV1A.0728s0230,
SapurV1A.1253s0130, SapurV1A.0523s0220, SapurV1A.1575s0040, SapurV1A.1200s0130, SapurV1A.0798s0100, SapurV1A.0229s0170, SapurV1A.0430s0060, SapurV1A.0169s0240, SapurV1A.0185s0280, SapurV1A.0001s2920, SapurV1A.0029s0570, SapurV1A.0881s0010, SapurV1A.0130s0260, SapurV1A.0140s0070, SapurV1A.0044s0470, SapurV1A.0005s0170, SapurV1A.0410s0180, SapurV1A.1164s0020, SapurV1A.0430s0100, SapurV1A.0047s0150, SapurV1A.0174s0220, SapurV1A.0007s0060, SapurV1A.2116s0010, SapurV1A.0888s0120, SapurV1A.0792s0020,
SapurV1A.1409s0110, SapurV1A.0166s0400, SapurV1A.0787s0110, SapurV1A.0022s0660, SapurV1A.0004s0150, SapurV1A.0162s0230, SapurV1A.0228s0220, SapurV1A.0151s0290, SapurV1A.0411s0090, SapurV1A.0817s0030, SapurV1A.2168s0010, SapurV1A.1218s0050, SapurV1A.1218s0070, SapurV1A.1604s0030, SapurV1A.0263s0050, SapurV1A.1638s0080, SapurV1A.1906s0020, SapurV1A.0672s0180, SapurV1A.0756s0070, SapurV1A.1897s0070, SapurV1A.0059s0360, SapurV1A.0019s1150, SapurV1A.2445s0010, SapurV1A.0043s0030, SapurV1A.2549s0030,
SapurV1A.1151s0100, SapurV1A.0100s0210, SapurV1A.0764s0030, SapurV1A.0193s0120, SapurV1A.2754s0040, SapurV1A.1506s0020, SapurV1A.0168s0190, SapurV1A.0095s0450, SapurV1A.0422s0220, SapurV1A.0736s0040, SapurV1A.0803s0060, SapurV1A.0114s0580, SapurV1A.0344s0210, SapurV1A.0049s0020, SapurV1A.0822s0080, SapurV1A.0028s0020, SapurV1A.0271s0010, SapurV1A.0451s0260, SapurV1A.0040s0050, SapurV1A.1129s0060, SapurV1A.0477s0040, SapurV1A.0308s0210, SapurV1A.0576s0060, SapurV1A.3518s0020, SapurV1A.0415s0220,
SapurV1A.0390s0240, SapurV1A.0470s0240, SapurV1A.0271s0180, SapurV1A.0860s0150, SapurV1A.0027s0880, SapurV1A.1333s0020, SapurV1A.0130s0150, SapurV1A.0171s0360, SapurV1A.0910s0030, SapurV1A.0871s0090, SapurV1A.0183s0220, SapurV1A.0695s0020, SapurV1A.0044s0390, SapurV1A.0153s0380, SapurV1A.0003s0120, SapurV1A.0374s0220, SapurV1A.0130s0500, SapurV1A.1387s0070, SapurV1A.4828s0010, SapurV1A.0253s0390, SapurV1A.0350s0260, SapurV1A.6089s0010, SapurV1A.0077s0510, SapurV1A.1952s0030, SapurV1A.2986s0030,
SapurV1A.1323s0040, SapurV1A.0264s0030, SapurV1A.1342s0010, SapurV1A.1065s0060, SapurV1A.0750s0140, SapurV1A.0199s0030, SapurV1A.0021s0670, SapurV1A.0054s0530, SapurV1A.0409s0060, SapurV1A.0009s0980, SapurV1A.0161s0100, SapurV1A.1556s0030, SapurV1A.0264s0480, SapurV1A.0037s0390, SapurV1A.0072s0330, SapurV1A.0703s0220, SapurV1A.0551s0050, SapurV1A.0876s0020, SapurV1A.3362s0010, SapurV1A.0716s0150, SapurV1A.0099s0190, SapurV1A.0098s0500, SapurV1A.0361s0190, SapurV1A.2815s0010, SapurV1A.0553s0080,
SapurV1A.0136s0390, SapurV1A.0003s0200, SapurV1A.0117s0160, SapurV1A.0286s0110, SapurV1A.0117s0230, SapurV1A.0082s0280, SapurV1A.0266s0460, SapurV1A.0273s0130, SapurV1A.2778s0010, SapurV1A.0855s0100, SapurV1A.0068s0460, SapurV1A.1951s0040, SapurV1A.0165s0010, SapurV1A.1028s0030, SapurV1A.0004s0530, SapurV1A.0550s0300, SapurV1A.0621s0160, SapurV1A.0911s0080, SapurV1A.0038s0920, SapurV1A.0351s0200, SapurV1A.0029s0550, SapurV1A.1508s0060, SapurV1A.0065s0130, SapurV1A.0001s1540, SapurV1A.2604s0010,
SapurV1A.0186s0580, SapurV1A.0321s0030, SapurV1A.2325s0030, SapurV1A.0544s0250, SapurV1A.0147s0040, SapurV1A.0046s0280, SapurV1A.2041s0030, SapurV1A.2144s0020, SapurV1A.0017s0910, SapurV1A.2069s0040, SapurV1A.0107s0090, SapurV1A.0327s0140, SapurV1A.0648s0130, SapurV1A.0923s0070, SapurV1A.0017s0670, SapurV1A.0010s0210, SapurV1A.0029s0590, SapurV1A.1162s0060, SapurV1A.1258s0140, SapurV1A.0136s0190, SapurV1A.0104s0240, SapurV1A.0006s1190, SapurV1A.1866s0020, SapurV1A.1648s0050, SapurV1A.1090s0050,
SapurV1A.0045s0030, SapurV1A.0086s0310, SapurV1A.0056s0660, SapurV1A.0174s0210, SapurV1A.0040s0570, SapurV1A.0804s0090, SapurV1A.0302s0020, SapurV1A.0896s0090, SapurV1A.0478s0030, SapurV1A.0226s0360, SapurV1A.1944s0070, SapurV1A.0120s0220, SapurV1A.0222s0190, SapurV1A.0557s0120, SapurV1A.0059s0120, SapurV1A.0635s0150, SapurV1A.0477s0140, SapurV1A.0368s0390, SapurV1A.1016s0020, SapurV1A.0698s0080, SapurV1A.0054s0420, SapurV1A.0065s0270, SapurV1A.0037s0220, SapurV1A.0008s0400, SapurV1A.4957s0010,
SapurV1A.0205s0330, SapurV1A.1133s0040, SapurV1A.0070s0920, SapurV1A.0089s0600, SapurV1A.0223s0190, SapurV1A.1212s0160, SapurV1A.2520s0020, SapurV1A.0453s0010, SapurV1A.0272s0060, SapurV1A.2770s0010, SapurV1A.1457s0090, SapurV1A.2808s0020, SapurV1A.0186s0060, SapurV1A.0063s0180, SapurV1A.0017s0290, SapurV1A.1226s0040, SapurV1A.0909s0010, SapurV1A.1482s0030, SapurV1A.0266s0290, SapurV1A.0077s0560, SapurV1A.0129s0530, SapurV1A.0036s1000, SapurV1A.0019s1060, SapurV1A.0011s0260, SapurV1A.0429s0180,
SapurV1A.0250s0060, SapurV1A.0463s0140, SapurV1A.0057s0380, SapurV1A.0058s0250, SapurV1A.0066s0300, SapurV1A.0754s0030, SapurV1A.0647s0040, SapurV1A.0020s0050, SapurV1A.0294s0020, SapurV1A.0844s0040, SapurV1A.1038s0070, SapurV1A.5954s0010, SapurV1A.0095s0200, SapurV1A.0077s0580, SapurV1A.0043s0300, SapurV1A.0061s0040, SapurV1A.0036s0680, SapurV1A.0047s0470, SapurV1A.0025s0780, SapurV1A.1699s0040, SapurV1A.0333s0310, SapurV1A.0603s0030, SapurV1A.0289s0380, SapurV1A.0060s0310, SapurV1A.5211s0010,
SapurV1A.0167s0210, SapurV1A.0281s0120, SapurV1A.0360s0170, SapurV1A.1617s0100, SapurV1A.0343s0040, SapurV1A.0399s0230, SapurV1A.1366s0100, SapurV1A.3026s0020, SapurV1A.0310s0230, SapurV1A.4323s0020, SapurV1A.0336s0100, SapurV1A.0059s0780, SapurV1A.0149s0290, SapurV1A.2968s0020, SapurV1A.1759s0050, SapurV1A.0212s0040, SapurV1A.0708s0170, SapurV1A.0037s0300, SapurV1A.0038s0770, SapurV1A.1356s0040, SapurV1A.0996s0070, SapurV1A.1734s0020, SapurV1A.0128s0360, SapurV1A.0242s0280, SapurV1A.1868s0010,
SapurV1A.0295s0100, SapurV1A.0375s0020, SapurV1A.0201s0260, SapurV1A.0194s0070, SapurV1A.0065s0010, SapurV1A.0120s0430, SapurV1A.0091s0380, SapurV1A.0039s0190, SapurV1A.0967s0020, SapurV1A.0345s0290, SapurV1A.0058s0640, SapurV1A.0014s0370, SapurV1A.1227s0010, SapurV1A.0933s0050, SapurV1A.0321s0180, SapurV1A.0064s0460, SapurV1A.0722s0080, SapurV1A.0348s0370, SapurV1A.1660s0030, SapurV1A.0578s0150, SapurV1A.0537s0070, SapurV1A.0124s0320, SapurV1A.0017s0450, SapurV1A.0058s0470, SapurV1A.0227s0100,
SapurV1A.1641s0030, SapurV1A.2062s0030, SapurV1A.0072s0450, SapurV1A.0006s0310, SapurV1A.0133s0200, SapurV1A.0016s0530, SapurV1A.0668s0050, SapurV1A.0076s0250, SapurV1A.3746s0010, SapurV1A.0188s0540, SapurV1A.5879s0010, SapurV1A.0068s0760, SapurV1A.4162s0010, SapurV1A.0093s0530, SapurV1A.0718s0010, SapurV1A.0776s0160, SapurV1A.0394s0280, SapurV1A.0618s0160, SapurV1A.0899s0140, SapurV1A.1149s0010, SapurV1A.0508s0160, SapurV1A.0074s0130, SapurV1A.0554s0080, SapurV1A.0342s0180, SapurV1A.1330s0030,
SapurV1A.0227s0290, SapurV1A.6676s0010, SapurV1A.1013s0010, SapurV1A.0033s0170, SapurV1A.1133s0030, SapurV1A.2777s0020, SapurV1A.3069s0020, SapurV1A.0909s0120, SapurV1A.0018s0910, SapurV1A.1530s0040, SapurV1A.0106s0460, SapurV1A.0359s0200, SapurV1A.0066s0120, SapurV1A.0810s0160, SapurV1A.0383s0060, SapurV1A.0025s0280, SapurV1A.1382s0020, SapurV1A.0089s0080, SapurV1A.0469s0010, SapurV1A.0690s0100, SapurV1A.0270s0290, SapurV1A.0229s0040, SapurV1A.3517s0030, SapurV1A.0237s0140, SapurV1A.1238s0060,
SapurV1A.0153s0150, SapurV1A.0509s0090, SapurV1A.0084s0470, SapurV1A.5725s0010, SapurV1A.3551s0010, SapurV1A.0052s0020, SapurV1A.0971s0070, SapurV1A.0193s0060, SapurV1A.0112s0100, SapurV1A.0133s0420, SapurV1A.0041s0400, SapurV1A.0252s0240, SapurV1A.0537s0170, SapurV1A.0949s0070, SapurV1A.0115s0050, SapurV1A.0379s0170, SapurV1A.0605s0010, SapurV1A.0025s0880, SapurV1A.5148s0010, SapurV1A.0131s0330, SapurV1A.0319s0040, SapurV1A.0124s0300, SapurV1A.0811s0060, SapurV1A.0407s0220, SapurV1A.0347s0240,
SapurV1A.0021s0590, SapurV1A.8654s0010, SapurV1A.0198s0150, SapurV1A.1258s0110, SapurV1A.0419s0270, SapurV1A.0013s0880, SapurV1A.0291s0200, SapurV1A.2143s0010, SapurV1A.0056s0220, SapurV1A.0280s0290, SapurV1A.0301s0030, SapurV1A.0185s0010, SapurV1A.0138s0190, SapurV1A.0878s0120, SapurV1A.2003s0070, SapurV1A.0943s0070, SapurV1A.0691s0030, SapurV1A.0093s0060, SapurV1A.0569s0170, SapurV1A.0182s0090, SapurV1A.0354s0050, SapurV1A.0125s0460, SapurV1A.1030s0030, SapurV1A.5331s0010, SapurV1A.0009s0120,
SapurV1A.0520s0090, SapurV1A.0164s0300, SapurV1A.6102s0010, SapurV1A.0506s0190, SapurV1A.0162s0310, SapurV1A.0405s0090, SapurV1A.0625s0170, SapurV1A.0027s0980, SapurV1A.5053s0010, SapurV1A.0041s0610, SapurV1A.1729s0050, SapurV1A.0690s0190, SapurV1A.0047s0060, SapurV1A.0064s0370, SapurV1A.0011s0840, SapurV1A.1178s0040, SapurV1A.0369s0400, SapurV1A.0010s0630, SapurV1A.0071s0630, SapurV1A.0241s0060, SapurV1A.0076s0100, SapurV1A.1085s0090, SapurV1A.0722s0170, SapurV1A.0696s0060, SapurV1A.1573s0070,
SapurV1A.0857s0230, SapurV1A.0173s0070, SapurV1A.0005s1320, SapurV1A.0094s0290, SapurV1A.0668s0060, SapurV1A.1143s0070, SapurV1A.0081s0570, SapurV1A.0022s0490, SapurV1A.0407s0240, SapurV1A.0137s0220, SapurV1A.0060s0670, SapurV1A.0282s0150, SapurV1A.0006s0700, SapurV1A.0297s0090, SapurV1A.0782s0020, SapurV1A.1491s0070, SapurV1A.0529s0030, SapurV1A.0012s0100, SapurV1A.1011s0050, SapurV1A.0553s0010, SapurV1A.5927s0010, SapurV1A.0013s1020, SapurV1A.0198s0030, SapurV1A.0943s0050, SapurV1A.1535s0020,
SapurV1A.0264s0270, SapurV1A.0152s0370, SapurV1A.0079s0270, SapurV1A.0090s0210, SapurV1A.0495s0020, SapurV1A.4021s0020, SapurV1A.1069s0080, SapurV1A.1081s0060, SapurV1A.0173s0290, SapurV1A.2248s0020, SapurV1A.0169s0040, SapurV1A.0213s0330, SapurV1A.0266s0280, SapurV1A.0004s0630, SapurV1A.0019s0770, SapurV1A.0604s0260, SapurV1A.0068s0410, SapurV1A.0525s0130, SapurV1A.2349s0060, SapurV1A.0030s0090, SapurV1A.1257s0080, SapurV1A.5612s0010, SapurV1A.2412s0030, SapurV1A.0872s0020, SapurV1A.1156s0150,
SapurV1A.0261s0260, SapurV1A.0010s0170, SapurV1A.0073s0330, SapurV1A.0994s0020, SapurV1A.0165s0030, SapurV1A.0033s0220, SapurV1A.0168s0380, SapurV1A.1165s0040, SapurV1A.1311s0090, SapurV1A.0023s0100, SapurV1A.0163s0190, SapurV1A.0298s0300, SapurV1A.0647s0050, SapurV1A.0792s0010, SapurV1A.0225s0220, SapurV1A.0877s0010, SapurV1A.0065s0360, SapurV1A.0116s0210, SapurV1A.0017s0020, SapurV1A.0417s0250, SapurV1A.0611s0080, SapurV1A.0326s0240, SapurV1A.0104s0120, SapurV1A.0005s0790, SapurV1A.0837s0080,
SapurV1A.1660s0020, SapurV1A.0067s0110, SapurV1A.0039s0260, SapurV1A.1009s0090, SapurV1A.0009s0800, SapurV1A.0202s0400, SapurV1A.2420s0010, SapurV1A.0177s0030, SapurV1A.0084s0250, SapurV1A.0160s0030, SapurV1A.1087s0080, SapurV1A.0657s0060, SapurV1A.3021s0010, SapurV1A.1383s0130, SapurV1A.0025s0020, SapurV1A.0309s0080, SapurV1A.0429s0110, SapurV1A.0155s0390, SapurV1A.0107s0200, SapurV1A.0671s0090, SapurV1A.0514s0080, SapurV1A.0577s0040, SapurV1A.0978s0070, SapurV1A.0128s0180, SapurV1A.0517s0090,
SapurV1A.0550s0010, SapurV1A.0093s0600, SapurV1A.0021s0730, SapurV1A.0012s0210, SapurV1A.0386s0160, SapurV1A.1347s0030, SapurV1A.1374s0030, SapurV1A.0218s0020, SapurV1A.0082s0470, SapurV1A.0106s0400, SapurV1A.0304s0210, SapurV1A.0117s0220, SapurV1A.1319s0040, SapurV1A.0915s0050, SapurV1A.0570s0010, SapurV1A.0407s0060, SapurV1A.0802s0120, SapurV1A.0456s0200, SapurV1A.0487s0170, SapurV1A.1531s0010, SapurV1A.0770s0070, SapurV1A.0014s0180, SapurV1A.0151s0240, SapurV1A.0059s0270, SapurV1A.2160s0020,
SapurV1A.0387s0170, SapurV1A.0937s0030, SapurV1A.0087s0220, SapurV1A.0302s0110, SapurV1A.1376s0020, SapurV1A.0216s0370, SapurV1A.0299s0350, SapurV1A.0047s0260, SapurV1A.0001s0200, SapurV1A.0088s0080, SapurV1A.0014s0210, SapurV1A.0537s0090, SapurV1A.1332s0070, SapurV1A.0085s0460, SapurV1A.0587s0160, SapurV1A.1404s0010, SapurV1A.0524s0030, SapurV1A.0511s0110, SapurV1A.0429s0230, SapurV1A.1142s0040, SapurV1A.0132s0020, SapurV1A.0015s0590, SapurV1A.0071s0350, SapurV1A.0024s0840, SapurV1A.0037s0030,
SapurV1A.0092s0450, SapurV1A.0013s0350, SapurV1A.0080s0290, SapurV1A.0208s0070, SapurV1A.0760s0010, SapurV1A.0054s0580, SapurV1A.0400s0170, SapurV1A.0136s0060, SapurV1A.0949s0030, SapurV1A.0382s0210, SapurV1A.3126s0030, SapurV1A.0001s2000, SapurV1A.1551s0050, SapurV1A.0545s0130, SapurV1A.2962s0010, SapurV1A.0093s0290, SapurV1A.0059s0620, SapurV1A.0557s0310, SapurV1A.0101s0010, SapurV1A.0340s0250, SapurV1A.1055s0070, SapurV1A.0976s0160, SapurV1A.0082s0290, SapurV1A.0023s0500, SapurV1A.0797s0020,
SapurV1A.0108s0330, SapurV1A.0028s0730, SapurV1A.0822s0070, SapurV1A.0107s0220, SapurV1A.2137s0030, SapurV1A.2140s0020, SapurV1A.0230s0280, SapurV1A.3092s0040, SapurV1A.0482s0170, SapurV1A.2581s0020, SapurV1A.0219s0440, SapurV1A.0645s0050, SapurV1A.2030s0010, SapurV1A.1528s0020, SapurV1A.0493s0270, SapurV1A.0534s0290, SapurV1A.0205s0370, SapurV1A.0923s0010, SapurV1A.0018s0150, SapurV1A.0085s0220, SapurV1A.0862s0140, SapurV1A.0577s0010, SapurV1A.0052s0770, SapurV1A.0176s0050, SapurV1A.0474s0090,
SapurV1A.0632s0080, SapurV1A.0171s0410, SapurV1A.0814s0010, SapurV1A.0260s0290, SapurV1A.0477s0050, SapurV1A.0051s0420, SapurV1A.0543s0260, SapurV1A.0572s0030, SapurV1A.0449s0300, SapurV1A.0164s0020, SapurV1A.0037s0590, SapurV1A.0506s0200, SapurV1A.1477s0030, SapurV1A.0225s0130, SapurV1A.0236s0210, SapurV1A.0226s0140, SapurV1A.0181s0210, SapurV1A.0129s0300, SapurV1A.0009s0150, SapurV1A.0525s0030, SapurV1A.0104s0320, SapurV1A.0205s0320, SapurV1A.3019s0010, SapurV1A.1464s0060, SapurV1A.0221s0140,
SapurV1A.1979s0010, SapurV1A.0310s0030, SapurV1A.0010s0130, SapurV1A.1391s0090, SapurV1A.0224s0010, SapurV1A.5003s0010, SapurV1A.0105s0130, SapurV1A.0245s0170, SapurV1A.0574s0200, SapurV1A.1877s0040, SapurV1A.0020s0360, SapurV1A.1271s0070, SapurV1A.0088s0700, SapurV1A.0276s0120, SapurV1A.0111s0190, SapurV1A.0714s0010, SapurV1A.0330s0220, SapurV1A.0117s0490, SapurV1A.0002s0810, SapurV1A.3052s0020, SapurV1A.0015s0670, SapurV1A.0153s0230, SapurV1A.1355s0030, SapurV1A.1016s0070, SapurV1A.0172s0050,
SapurV1A.0450s0100, SapurV1A.0262s0280, SapurV1A.1149s0050, SapurV1A.0952s0030, SapurV1A.0783s0070, SapurV1A.0125s0560, SapurV1A.1134s0050, SapurV1A.0601s0140, SapurV1A.1095s0020, SapurV1A.0725s0150, SapurV1A.0454s0090, SapurV1A.0058s0170, SapurV1A.0321s0080, SapurV1A.0038s0250, SapurV1A.3584s0010, SapurV1A.0023s0780, SapurV1A.1244s0060, SapurV1A.1544s0060, SapurV1A.0841s0040, SapurV1A.1466s0070, SapurV1A.0475s0120, SapurV1A.0166s0040, SapurV1A.3067s0010, SapurV1A.0561s0270, SapurV1A.0845s0090,
SapurV1A.0362s0300, SapurV1A.0018s0200, SapurV1A.1296s0040, SapurV1A.0285s0060, SapurV1A.0216s0330, SapurV1A.0210s0110, SapurV1A.0379s0310, SapurV1A.0149s0560, SapurV1A.0957s0070, SapurV1A.0332s0260, SapurV1A.0131s0040, SapurV1A.0114s0570, SapurV1A.0095s0560, SapurV1A.0314s0070, SapurV1A.0093s0630, SapurV1A.0191s0020, SapurV1A.0285s0210, SapurV1A.0588s0100, SapurV1A.1326s0040, SapurV1A.0378s0210, SapurV1A.0100s0260, SapurV1A.1433s0010, SapurV1A.0506s0140, SapurV1A.0837s0070, SapurV1A.2872s0020,
SapurV1A.0804s0110, SapurV1A.1545s0070, SapurV1A.0183s0150, SapurV1A.2336s0020, SapurV1A.0289s0230, SapurV1A.0162s0130, SapurV1A.0039s0360, SapurV1A.0297s0010, SapurV1A.0074s0120, SapurV1A.0721s0040, SapurV1A.1297s0030, SapurV1A.0048s0520, SapurV1A.1229s0060, SapurV1A.0023s0200, SapurV1A.2838s0010, SapurV1A.3517s0020, SapurV1A.0731s0160, SapurV1A.1156s0020, SapurV1A.0001s1560, SapurV1A.0836s0040, SapurV1A.0359s0150, SapurV1A.5545s0010, SapurV1A.0204s0170, SapurV1A.0487s0100, SapurV1A.1996s0020,
SapurV1A.0998s0030, SapurV1A.3462s0010, SapurV1A.0536s0080, SapurV1A.2641s0040, SapurV1A.0382s0010, SapurV1A.0675s0140, SapurV1A.0086s0090, SapurV1A.0028s0190, SapurV1A.0552s0050, SapurV1A.0036s0570, SapurV1A.1284s0050, SapurV1A.1544s0090, SapurV1A.1131s0040, SapurV1A.2070s0010, SapurV1A.0064s0470, SapurV1A.0053s0400, SapurV1A.0161s0040, SapurV1A.3582s0030, SapurV1A.3074s0010, SapurV1A.0822s0110, SapurV1A.0033s0060, SapurV1A.0495s0110, SapurV1A.1732s0060, SapurV1A.0422s0240, SapurV1A.0032s0720,
SapurV1A.1720s0030, SapurV1A.0174s0170, SapurV1A.0010s0360, SapurV1A.0010s1210, SapurV1A.1458s0010, SapurV1A.0100s0100, SapurV1A.1519s0010, SapurV1A.2159s0010, SapurV1A.0176s0380, SapurV1A.0829s0020, SapurV1A.0294s0240, SapurV1A.0516s0040, SapurV1A.0299s0330, SapurV1A.2162s0020, SapurV1A.1375s0020, SapurV1A.0579s0030, SapurV1A.1843s0030, SapurV1A.3018s0010, SapurV1A.0176s0350, SapurV1A.0726s0180, SapurV1A.0529s0010, SapurV1A.1631s0020, SapurV1A.0076s0590, SapurV1A.0492s0110, SapurV1A.4879s0010
